Cell cycle organisation > DNA replication > preinitiation > chromatin stabilizing factor (TSK)
Eragrostis curvula, MapMan bin assignment (PLAZA 5.0)

Identifier: 13.2.1.7
Parent bin: Cell cycle organisation > DNA replication > preinitiation

Genes assigned to this bin (1):
- EJB05_20430
